Organism: Colletotrichum salicis. Proteins placed by automatic annotation (unreviewed entries).

Other members. Genes: CSAL01_10189 (A0A135RSZ2), CSAL01_09125 (A0A135T460), CSAL01_05463 (A0A135U333), CSAL01_06753 (A0A135V085), CSAL01_03574 (A0A135V4Z1)

Pathway: L-arabinan degradation (glycan metabolism) in Colletotrichum salicis.
